Alpha-ribazole biosynthesis in Kushneria konosiri

Class: Nucleoside biosynthesis. Proteins placed by automatic annotation (unreviewed entries).

Sub-pathway: alpha-ribazole from 5,6-dimethylbenzimidazole
Step 1 of 2: nicotinate-nucleotide--dimethylbenzimidazole phosphoribosyltransferase (EC 2.4.2.21). Genes: cobT (B9G99_14425, A0A2Z2HCC2)
  5,6-dimethylbenzimidazole + nicotinate beta-D-ribonucleotide = alpha-ribazole 5'-phosphate + nicotinate + H(+) [RHEA:11196]
